DNA replication in Pseudomonas protegens CHA0

Class: Genetic information processing. Proteins placed by automatic annotation (unreviewed entries).

Member: ribonucleoside-diphosphate reductase (EC 1.17.4.1). Genes: nrdA (PFLCHA0_c45470, A0A2C9ERJ9), nrdB (PFLCHA0_c45960, A0A2C9ERP9)
  a 2'-deoxyribonucleoside 5'-diphosphate + [thioredoxin]-disulfide + H2O = a ribonucleoside 5'-diphosphate + [thioredoxin]-dithiol [RHEA:23252]
